# Notch signaling pathway - Clinocottus analis (woolly sculpin)
KEGG pathway cana04330
Organism: Clinocottus analis (woolly sculpin) (Eukaryotes > Animals > Fishes > other Teleostei)
Projected from a reference pathway through KEGG orthologs, so not all of it need apply to this organism.
Class: Environmental Information Processing > Signal transduction

Interactions and regulation (reference wiring, genes placed by orthology):
Key: -> activation, -| inhibition, => induced expression, =| repressed expression, --- binding, -+- dissociation, ..> indirect effect, -/- lost interaction, ... state change.
lfng/rfng/137792942 [FNG] -> notch1a group (notch1a, notch2, notch3, 137805032 [NOTCH1]) (inhibition)
notch1a group -> dtx1 group (dtx1, dtx2, dtx4a, dtx3lb.2, dtx3, si:dkey-3h3.3, 137799613 [DTX], 137800892 [DTX])
notch1a group is linked to rbpjb/rbpjl/137794853 [RBPSUH] via Notch intracellular domain
rbpjb/rbpjl/137794853 [RBPSUH] => hes4 group (hes4, hes1, 137782033 [HES1], 137804889 [HES5]); 137780698 [HEY]
rbpjb/rbpjl/137794853 [RBPSUH] --- snw1
dld group (dld, dll4, dlc, dla, dlb, 137787694 [DLL]) -> notch1a group
jag2b/137802885 [JAG2] -> notch1a group (inhibition)
adam17a -> notch1a group
numb/numbl -| notch1a group
itcha/itchb -| notch1a group (ubiquitination)
the complex of aph1b + psen1/psen2 + psenen + ncstn -> notch1a group
ep300b group (ep300b, ep300a, crebbpa, kat2b, kat2a, 137786873 [EP300]) -> rbpjb/rbpjl/137794853 [RBPSUH]
dvl2 -| notch1a group
spen/si:ch1073-335m2.2 -| rbpjb/rbpjl/137794853 [RBPSUH]
ctbp2l group (ctbp2l, ctbp1, 137779656 [CTBP], 137796148 [CTBP]) -| rbpjb/rbpjl/137794853 [RBPSUH]
hes4/hes1/137782033 [HES1] -| rbpjb/rbpjl/137794853 [RBPSUH]
tle3b group (tle3b, tle2a, tle2b, tle3a, 137799429 [GRO], 137805031 [GRO]) -| rbpjb/rbpjl/137794853 [RBPSUH]
the complex of cirsr + ncor2 -| rbpjb/rbpjl/137794853 [RBPSUH]
atxn1l group (atxn1l, atxn1a, zmp:0000000926, 137781639 [ATXN1]) -| rbpjb/rbpjl/137794853 [RBPSUH]

Genes:
dvl2 (137792416): segment polarity protein dishevelled homolog DVL-2 [K02353]
notch1a (137783681): Notch 1 [K02599]
137805032: Notch 1 [K02599]
137779656: C-terminal binding protein [K04496; EC 1.1.1.428]
ctbp2l (137789187): C-terminal binding protein [K04496; EC 1.1.1.428]
ctbp1 (137791261): C-terminal binding protein [K04496; EC 1.1.1.428]
137796148: C-terminal binding protein [K04496; EC 1.1.1.428]
tle3b (137782027): groucho [K04497]
tle2a (137794492): groucho [K04497]
tle2b (137794684): groucho [K04497]
137799429: groucho [K04497]
tle3a (137803830): groucho [K04497]
137805031: groucho [K04497]
137786873: E1A/CREB-binding protein [K04498; EC 2.3.1.48]
ep300b (137787260): E1A/CREB-binding protein [K04498; EC 2.3.1.48]
ep300a (137789222): E1A/CREB-binding protein [K04498; EC 2.3.1.48]
crebbpa (137795049): E1A/CREB-binding protein [K04498; EC 2.3.1.48]
psen1 (137788182): presenilin 1 [K04505; EC 3.4.23.-]
psen2 (137802053): presenilin 2 [K04522; EC 3.4.23.-]
itcha (137796236): E3 ubiquitin-protein ligase Itchy [K05632; EC 2.3.2.26]
itchb (137800215): E3 ubiquitin-protein ligase Itchy [K05632; EC 2.3.2.26]
lfng (137787051): fringe [K05948; EC 2.4.1.222]
rfng (137789950): fringe [K05948; EC 2.4.1.222]
137792942: fringe [K05948; EC 2.4.1.222]
dld (137783035): delta [K06051]
dll4 (137786018): delta [K06051]
137787694: delta [K06051]
dlc (137790983): delta [K06051]
dla (137798770): delta [K06051]
dlb (137802717): delta [K06051]
rbpjb (137792024): recombining binding protein suppressor of hairless [K06053]
137794853: recombining binding protein suppressor of hairless [K06053]
rbpjl (137796093): recombining binding protein suppressor of hairless [K06053]
137782033: hairy and enhancer of split 1 [K06054]
hes4 (137800327): hairy and enhancer of split 1 [K06054]
hes1 (137804766): hairy and enhancer of split 1 [K06054]
137804889: transcription factor HES-4-like [K06055]
numb (137787731): numb [K06057]
numbl (137790721): numb [K06057]
dtx1 (137779085): deltex [K06058; EC 2.3.2.27]
dtx2 (137787351): deltex [K06058; EC 2.3.2.27]
dtx4a (137792306): deltex [K06058; EC 2.3.2.27]
dtx3lb.2 (137796172): deltex [K06058; EC 2.3.2.27]
si:dkey-3h3.3 (137799484): deltex [K06058; EC 2.3.2.27]
137799613: deltex [K06058; EC 2.3.2.27]
dtx3 (137800409): deltex [K06058; EC 2.3.2.27]
137800892: deltex [K06058; EC 2.3.2.27]
adam17a (137787604): disintegrin and metalloproteinase domain-containing protein 17 [K06059; EC 3.4.24.86]
kat2b (137785206): histone acetyltransferase [K06062; EC 2.3.1.48]
kat2a (137786945): histone acetyltransferase [K06062; EC 2.3.1.48]
snw1 (137786013): SNW domain-containing protein 1 [K06063]
ncor2 (137804909): nuclear receptor co-repressor 2 [K06065]
cirsr (137782753): CBF1 interacting corepressor [K06066]
psenen (137780851): presenilin enhancer 2 [K06170]
ncstn (137782384): nicastrin [K06171]
aph1b (137782992): gamma-secretase subunit APH-1 [K06172]
137780698: hairy/enhancer-of-split related with YRPW motif protein 2-like [K09091]
notch2 (137794458): Notch 2 [K20994]
notch3 (137786320): Notch 3 [K20995]
jag2b (137785668): jagged-2 [K21635]
137802885: jagged-2 [K21635]
137781639: ataxin-1 [K23616]
atxn1l (137783322): ataxin-1 [K23616]
atxn1a (137784374): ataxin-1 [K23616]
zmp:0000000926 (137799930): ataxin-1 [K23616]
si:ch1073-335m2.2 (137795874): Msx2-interacting protein [K25100]
spen (137800166): Msx2-interacting protein [K25100]
